L-leucine biosynthesis in Dactylellina haptotyla CBS 200.50

Class: Amino-acid biosynthesis. Proteins placed by automatic annotation (unreviewed entries).

Sub-pathway: L-leucine from 3-methyl-2-oxobutanoate
Step 2 of 4: 3-isopropylmalate dehydratase (EC 4.2.1.33). Genes: H072_2200 (S8AS39)
  (2R,3S)-3-isopropylmalate = (2S)-2-isopropylmalate [RHEA:32287]
Step 3 of 4: 3-isopropylmalate dehydrogenase (EC 1.1.1.85). Genes: H072_5071 (S8BNJ0)
  (2R,3S)-3-isopropylmalate + NAD(+) = 4-methyl-2-oxopentanoate + CO2 + NADH [RHEA:32271]
